One subsystem of EMBL GEMs Lactobacillus vini DSM 20605, a genome-scale metabolic model of Lactobacillus vini DSM 20605: 20 reactions and 21 genes.
The model file names no subsystems; reactions are grouped by the subsystem or pathway that their identifiers have in BiGG, VMH, KEGG or MetaCyc, so a group may be only a fragment of its pathway.

1. Aspartate carbamoyltransferase, EC 2.1.3.2
   L-Aspartate + Carbamoyl phosphate -> N-Carbamoyl-L-aspartate + H+ + Phosphate  (cytosol)
   Genes: WP_010580021.1

2. Dihydroorotase, EC 3.5.2.3
   (S)-Dihydroorotate + H2O <-> N-Carbamoyl-L-aspartate + H+  (cytosol)
   Genes: WP_010580022.1

3. CTP synthase (glutamine), EC 6.3.4.2
   ATP + L-Glutamine + H2O + UTP -> ADP + CTP + L-Glutamate + 2 H+ + Phosphate  (cytosol)
   Genes: WP_010579920.1

4. Dihydoorotic acid dehydrogenase  irreversible, EC 1.3.99.11
   (S)-Dihydroorotate + O2 -> Hydrogen peroxide + Orotate  (cytosol)
   Genes: WP_010579970.1 and WP_010579971.1

5. Orotate phosphoribosyltransferase, EC 2.4.2.10
   Orotidine 5'-phosphate + Diphosphate <-> Orotate + 5-Phospho-alpha-D-ribose 1-diphosphate  (cytosol)
   Genes: WP_010579973.1

6. Glutamine phosphoribosyldiphosphate amidotransferase, EC 2.4.2.14
   L-Glutamine + H2O + 5-Phospho-alpha-D-ribose 1-diphosphate -> L-Glutamate + Diphosphate + 5-Phospho-beta-D-ribosylamine  (cytosol)
   Genes: WP_010580121.1

7. Phosphoribosylglycinamide synthase, EC 6.3.4.13
   ATP + Glycine + 5-Phospho-beta-D-ribosylamine <-> ADP + N1-(5-Phospho-D-ribosyl)glycinamide + H+ + Phosphate  (cytosol)
   Genes: WP_010580117.1

8. Phosphoribosylglycinamide formyltransferase, EC 2.1.2.2
   10-Formyltetrahydrofolate + N1-(5-Phospho-D-ribosyl)glycinamide <-> N2-Formyl-N1-(5-phospho-D-ribosyl)glycinamide + H+ + 5,6,7,8-Tetrahydrofolate  (cytosol)
   Genes: WP_010580119.1

9. Phosphoribosylaminoimidazolecarboxamide formyltransferase, EC 2.1.2.3
   10-Formyltetrahydrofolate + 5-Amino-1-(5-Phospho-D-ribosyl)imidazole-4-carboxamide <-> 5-Formamido-1-(5-phospho-D-ribosyl)imidazole-4-carboxamide + 5,6,7,8-Tetrahydrofolate  (cytosol)
   Genes: WP_010580118.1

10. Orotidine-5'-phosphate decarboxylase, EC 4.1.1.23
   H+ + Orotidine 5'-phosphate -> CO2 + UMP  (cytosol)
   Genes: WP_010579972.1

11. Phosphoribosylaminoimidazole synthase, EC 6.3.3.1
   ATP + 2-(Formamido)-N1-(5-phospho-D-ribosyl)acetamidine -> ADP + 5-amino-1-(5-phospho-D-ribosyl)imidazole + 2 H+ + Phosphate  (cytosol)
   Genes: WP_010580120.1

12. Phosphoribosylaminoimidazolesuccinocarboxamide synthase, EC 6.3.2.6
   5-amino-1-(5-phospho-D-ribosyl)imidazole-4-carboxylate + L-Aspartate + ATP -> (S)-2-[5-Amino-1-(5-phospho-D-ribosyl)imidazole-4-carboxamido]succinate + ADP + H+ + Phosphate  (cytosol)
   Genes: WP_010580125.1

13. Adenylosuccinate lyase, EC 4.3.2.2
   (S)-2-[5-Amino-1-(5-phospho-D-ribosyl)imidazole-4-carboxamido]succinate <-> 5-Amino-1-(5-Phospho-D-ribosyl)imidazole-4-carboxamide + Fumarate  (cytosol)
   Genes: WP_010580126.1

14. Adenylsuccinate lyase, EC 4.3.2.2
   N6-(1,2-Dicarboxyethyl)-AMP <-> AMP + Fumarate  (cytosol)
   Genes: WP_010580126.1

15. Adenylosuccinate synthase, EC 6.3.4.4
   L-Aspartate + GTP + IMP -> N6-(1,2-Dicarboxyethyl)-AMP + GDP + 2 H+ + Phosphate  (cytosol)
   Genes: WP_010581289.1

16. Guanylate kinase  GMPdATP, EC 2.7.4.8
   DATP + GMP <-> DADP + GDP  (cytosol)
   Genes: WP_010580502.1

17. GMP reductase, EC 1.7.1.7
   GMP + 2 H+ + NADPH -> IMP + NADP+ + Ammonium  (cytosol)
   Genes: WP_010579660.1

18. IMP dehydrogenase, EC 1.1.1.205
   H2O + IMP + NAD+ -> H+ + NADH + Xanthosine 5'-phosphate  (cytosol)
   Genes: WP_010580660.1

19. GMP synthase, EC 6.3.5.2
   ATP + Ammonium + Xanthosine 5'-phosphate -> AMP + GMP + 2 H+ + Diphosphate  (cytosol)
   Genes: WP_010581217.1

20. GMP synthase, EC 6.3.5.2
   ATP + L-Glutamine + H2O + Xanthosine 5'-phosphate -> AMP + L-Glutamate + GMP + 2 H+ + Diphosphate  (cytosol)
   Genes: WP_010579439.1 or WP_010580142.1 or WP_010581217.1

Genes: WP_010580126.1, WP_010581289.1, WP_010580118.1, WP_010580021.1, WP_010579920.1, WP_010579970.1, WP_010579971.1, WP_010580022.1, WP_010580119.1, WP_010580502.1, WP_010580121.1, WP_010579660.1, WP_010581217.1, WP_010579439.1, WP_010580142.1, WP_010580660.1, WP_010579972.1, WP_010579973.1, WP_010580117.1, WP_010580120.1, WP_010580125.1

Subsystem: Purine and Pyrimidine Biosynthesis